Pathway: Cysteine and methionine metabolism - Treponema peruense
KEGG pathway tper00270
Organism: Treponema peruense (Prokaryotes > Bacteria > Spirochaetota > Treponema)
Derived from the reference map by orthology, which does not show that the pathway is active here.
Class: Metabolism > Amino acid metabolism

Methionine biosynthesis, aspartate => homoserine => methionine (module M00017, complete in this genome)
Step 1: L-Aspartate => 4-Phospho-L-aspartate. ATP + L-Aspartate <=> ADP + 4-Phospho-L-aspartate (R00480, EC 2.7.2.4). Catalysed by aspartate kinase: IWA51_04180; bifunctional aspartokinase / homoserine dehydrogenase 1: thrA (IWA51_03300).
Step 2: 4-Phospho-L-aspartate => L-Aspartate 4-semialdehyde. L-Aspartate 4-semialdehyde + Orthophosphate + NADP+ <=> 4-Phospho-L-aspartate + NADPH + H+ (R02291, EC 1.2.1.11). Catalysed by aspartate-semialdehyde dehydrogenase: asd (IWA51_08575).
Step 3: L-Aspartate 4-semialdehyde <=> L-Homoserine. L-Homoserine + NAD+ <=> L-Aspartate 4-semialdehyde + NADH + H+ (R01773, EC 1.1.1.3). Catalysed by bifunctional aspartokinase / homoserine dehydrogenase 1: thrA. Alternatively: L-Homoserine + NADP+ <=> L-Aspartate 4-semialdehyde + NADPH + H+ (R01775, EC 1.1.1.3). Catalysed by bifunctional aspartokinase / homoserine dehydrogenase 1: thrA.
Step 4: L-Homoserine <=> O-Succinyl-L-homoserine. Succinyl-CoA + L-Homoserine <=> CoA + O-Succinyl-L-homoserine (R01777, EC 2.3.1.46). Catalysed by homoserine O-succinyltransferase/O-acetyltransferase: metA (IWA51_09165).
Step 5: O-Succinyl-L-homoserine => L-Cystathionine. O-Succinyl-L-homoserine + L-Cysteine <=> L-Cystathionine + Succinate (R03260, EC 2.5.1.48). Catalysed by cystathionine gamma-synthase: IWA51_10545.
Step 6: From the product of step 3: L-Homoserine => O-Phospho-L-homoserine. Reaction R01771. No gene is listed for this step.
Step 7: O-Phospho-L-homoserine => L-Cystathionine. Reaction R13363. No gene is listed for this step.
Step 8: L-Cystathionine => L-Homocysteine. L-Cystathionine + H2O <=> L-Homocysteine + Ammonia + Pyruvate (R01286, EC 4.4.1.13). Catalysed by cysteine-S-conjugate beta-lyase: IWA51_10540.
Step 9: L-Homocysteine => L-Methionine. 5-Methyltetrahydrofolate + L-Homocysteine <=> Tetrahydrofolate + L-Methionine (R00946, EC 2.1.1.13). Catalysed by 5-methyltetrahydrofolate--homocysteine methyltransferase: IWA51_09335.

Cysteine biosynthesis, serine => cysteine (module M00021, complete in this genome)
Step 1: L-Serine <=> O-Acetyl-L-serine. L-Serine + Acetyl-CoA <=> O-Acetyl-L-serine + CoA (R00586, EC 2.3.1.30). Catalysed by serine O-acetyltransferase: IWA51_11870.
Step 2: O-Acetyl-L-serine + Hydrogen sulfide => L-Cysteine. O-Acetyl-L-serine + Hydrogen sulfide <=> L-Cysteine + Acetate (R00897, EC 2.5.1.47). Catalysed by cysteine synthase: cysK (IWA51_09095).

Cysteine biosynthesis, methionine => cysteine (module M00609, partly present)
Step 1: L-Methionine => S-Adenosyl-L-methionine. Orthophosphate + Diphosphate + S-Adenosyl-L-methionine <=> ATP + L-Methionine + H2O (R00177, EC 2.5.1.6). Catalysed by S-adenosylmethionine synthetase: metK (IWA51_11980).
Step 2: S-Adenosyl-L-methionine => S-Adenosyl-L-homocysteine. Reaction R10404. No gene is listed for this step.
Step 3: S-Adenosyl-L-homocysteine => S-Ribosyl-L-homocysteine. S-Adenosyl-L-homocysteine + H2O <=> S-Ribosyl-L-homocysteine + Adenine (R00194, EC 3.2.2.9). Catalysed by adenosylhomocysteine nucleosidase: IWA51_10715.
Step 4: S-Ribosyl-L-homocysteine => L-Homocysteine. S-Ribosyl-L-homocysteine <=> (S)-4,5-Dihydroxypentane-2,3-dione + L-Homocysteine (R01291, EC 4.4.1.21). Catalysed by S-ribosylhomocysteine lyase: IWA51_10710.
Step 5: L-Homocysteine => L-Cystathionine. Reaction R10305. No gene is listed for this step.
Step 6: L-Cystathionine <=> L-Cysteine. Reaction R01001. No gene is listed for this step.

Further reactions
5'-Methylthioadenosine => 5-Methylthio-D-ribose. 5'-Methylthioadenosine + H2O <=> Adenine + 5-Methylthio-D-ribose (R01401, EC 3.2.2.9). Catalysed by adenosylhomocysteine nucleosidase: IWA51_10715.
5'-Methylthioadenosine => S-Methyl-5-thio-D-ribose 1-phosphate. 5'-Methylthioadenosine + Orthophosphate <=> Adenine + S-Methyl-5-thio-D-ribose 1-phosphate (R01402, EC 2.4.2.28). Catalysed by purine-nucleoside/S-methyl-5'-thioadenosine phosphorylase / adenosine deaminase: IWA51_05175.
S-Adenosyl-L-methionine => S-Adenosyl-L-homocysteine. S-Adenosyl-L-methionine + DNA cytosine <=> S-Adenosyl-L-homocysteine + 5-Methylcytosine in DNA (R04858, EC 2.1.1.37). Catalysed by DNA (cytosine-5)-methyltransferase 1: dcm (IWA51_01945).
Methanethiol => L-Methionine. O-Acetyl-L-homoserine + Methanethiol <=> L-Methionine + Acetate (R00651, EC 2.5.1.49). Catalysed by O-acetylhomoserine (thiol)-lyase: IWA51_03910.
L-Homoserine => O-Acetyl-L-homoserine. Acetyl-CoA + L-Homoserine <=> CoA + O-Acetyl-L-homoserine (R01776, EC 2.3.1.31). Catalysed by homoserine O-succinyltransferase/O-acetyltransferase: metA.
O-Acetyl-L-homoserine => L-Homocysteine. O-Acetyl-L-homoserine + Hydrogen sulfide <=> L-Homocysteine + Acetate (R01287, EC 2.5.1.49). Catalysed by O-acetylhomoserine (thiol)-lyase: IWA51_03910.
O-Acetyl-L-homoserine => L-Homocysteine. O-Acetyl-L-homoserine + Thiosulfate + Thioredoxin + H+ <=> L-Homocysteine + Sulfite + Thioredoxin disulfide + Acetate (R02026). Catalysed by cystathionine gamma-synthase: IWA51_10545; O-acetylhomoserine (thiol)-lyase: IWA51_03910.
O-Acetyl-L-homoserine => L-Cystathionine. O-Acetyl-L-homoserine + L-Cysteine <=> L-Cystathionine + Acetate (R03217, EC 2.5.1.48). Catalysed by cystathionine gamma-synthase: IWA51_10545.
O-Succinyl-L-homoserine => 2-Oxobutanoate. O-Succinyl-L-homoserine + H2O <=> 2-Oxobutanoate + Succinate + Ammonia (R00999, EC 2.5.1.48). Catalysed by cystathionine gamma-synthase: IWA51_10545.
2-Oxobutanoate <=> (S)-2-Aminobutanoate. (S)-2-Aminobutanoate + 2-Oxoglutarate <=> 2-Oxobutanoate + L-Glutamate (R10991, EC 2.6.1.42). Catalysed by branched-chain amino acid aminotransferase: IWA51_08820.
O-Succinyl-L-homoserine => L-Homocysteine. O-Succinyl-L-homoserine + Hydrogen sulfide <=> L-Homocysteine + Succinate (R01288, EC 2.5.1.48). Catalysed by cystathionine gamma-synthase: IWA51_10545.
L-Cysteine <=> Pyruvate. L-Cysteine + H2O <=> Hydrogen sulfide + Pyruvate + Ammonia (R00782, EC 4.4.1.13). Catalysed by cysteine-S-conjugate beta-lyase: IWA51_10540.
3-Sulfino-L-alanine => 3-Sulfinylpyruvate. 3-Sulfino-L-alanine + 2-Oxoglutarate <=> 3-Sulfinylpyruvate + L-Glutamate (R02619, EC 2.6.1.1). Catalysed by aspartate aminotransferase: IWA51_06335.
Mercaptopyruvate => 3-Mercaptolactate. 3-Mercaptolactate + NAD+ <=> Mercaptopyruvate + NADH + H+ (R03104, EC 1.1.1.27). Catalysed by L-lactate dehydrogenase: IWA51_01095, IWA51_04965.
L-Cysteine <=> Mercaptopyruvate. L-Cysteine + 2-Oxoglutarate <=> Mercaptopyruvate + Glutamate (R00896, EC 2.6.1.1). Catalysed by aspartate aminotransferase: IWA51_06335.
L-Cysteate <=> 3-Sulfopyruvate. L-Cysteate + 2-Oxoglutarate <=> 3-Sulfopyruvate + L-Glutamate (R02433, EC 2.6.1.1). Catalysed by aspartate aminotransferase: IWA51_06335.
L-Cystine => Thiocysteine. L-Cystine + H2O <=> Pyruvate + Ammonia + Thiocysteine (R02408, EC 4.4.1.13). Catalysed by cysteine-S-conjugate beta-lyase: IWA51_10540.
L-Serine => Dehydroalanine. L-Serine <=> Dehydroalanine + H2O (R00590, EC 4.3.1.17). Catalysed by L-serine dehydratase: sdaAB (IWA51_02130), sdaAA (IWA51_02135).
O-Phospho-L-serine <=> 3-Phosphonooxypyruvate. O-Phospho-L-serine + 2-Oxoglutarate <=> 3-Phosphonooxypyruvate + L-Glutamate (R04173, EC 2.6.1.52). Catalysed by phosphoserine aminotransferase: serC (IWA51_10975).
3-Phosphonooxypyruvate <=> 3-Phospho-D-glycerate. 3-Phospho-D-glycerate + NAD+ <=> 3-Phosphonooxypyruvate + NADH + H+ (R01513, EC 1.1.1.95). Catalysed by D-3-phosphoglycerate dehydrogenase / 2-oxoglutarate reductase: IWA51_10980.
O-Phospho-L-serine => L-Cysteine. O-Phospho-L-serine + Hydrogen sulfide <=> L-Cysteine + Orthophosphate (R07274, EC 2.5.1.47). Catalysed by cysteine synthase: cysK.

Modules complete in this genome
Cysteine biosynthesis, serine => cysteine (M00021)
Methionine biosynthesis, aspartate => homoserine => methionine (M00017)
